Organism: Solanum lycopersicum
Source: MapMan bin assignment (PLAZA 5.0)

Genes assigned to this bin (1):
- LOC101252290 (syntaxin-related protein KNOLLE)

MapMan bin: Cell cycle organisation > cytokinesis > cell-plate formation > SNARE cell-plate vesicle fusion complex > Qa-SNARE component KNOLLE
Identifier: 13.4.2.3.1
Parent bin: Cell cycle organisation > cytokinesis > cell-plate formation > SNARE cell-plate vesicle fusion complex
